Glycosaminoglycan degradation in Apis mellifera
Subsystem of Path2Models BMID000000141455, a genome-scale metabolic model of Apis mellifera. It holds 14 reactions and 13 genes.
The model assigns no subsystems; reactions are grouped by the KEGG pathway of their KEGG reaction, so a group may be only a fragment of its pathway. Arrows are two-way because the pipeline did not curate directions.

- H2O + MNXM9281 <=> sulfate + MNXM9287 in the intracellular. MNXR17576_i (EC 3.10.1.1), encoded by Sgsh.
- CoA + MNXM9324 <=> acetyl-CoA(4-) + MNXM9287 in the intracellular. acetyl_CoA_heparan_alpha_D_glucosaminide_N_acetyltransferase (EC 2.3.1.78), encoded by LOC413119 or LOC551314.
- H2O + MNXM7904 <=> sulfate + MNXM9280 in the intracellular. N-acetyl-D-glucosamine-6-sulfate 6-sulfohydrolase (EC 3.1.6.14), encoded by LOC550869.
- H2O + MNXM9280 <=> N-acetyl-D-galactosamine + MNXM9325 in the intracellular. R07809_c (EC 3.2.1.52), encoded by fdl or Hexo1 or LOC726818.
- H2O + MNXM7904 <=> N-acetyl-D-galactosamine + MNXM9325 in the intracellular. R07810_c (EC 3.2.1.52), encoded by fdl or Hexo1 or LOC726818.
- H2O + MNXM9303 <=> sulfate + MNXM9320 in the intracellular. L-iduronate-2-sulfate 2-sulfohydrolase (EC 3.1.6.13), encoded by Ids.
- H2O + MNXM9267 <=> sulfate + MNXM9323 in the intracellular. L-iduronate-2-sulfate 2-sulfohydrolase (EC 3.1.6.13), encoded by Ids.
- H2O + MNXM9322 <=> MNXM13374 + sulfate in the intracellular. N-acetyl-D-glucosamine-6-sulfate 6-sulfohydrolase (EC 3.1.6.14), encoded by LOC550869.
- H2O + MNXM9338 <=> MNXM7904 + D-galactopyranose in the intracellular. R07807_c (EC 3.2.1.23), encoded by LOC725756.
- H2O + MNXM9283 <=> N-Acetylgalactosamine + MNXM9321 in the intracellular. MNXR17586_i (EC 3.2.1.35), encoded by LOC406146.
- H2O + MNXM7898 <=> MNXM9321 + N-Acetylgalactosamine 4-sulfate in the intracellular. MNXR60523_i (EC 3.2.1.35), encoded by LOC406146.
- H2O + MNXM9324 <=> N-acetyl-D-glucosamine + MNXM9329 in the intracellular. R07816_c (EC 3.2.1.50), encoded by Naglu.
- H2O + MNXM9339 <=> D-glucopyranuronate + MNXM9322 in the intracellular. MNXR17580_i (EC 3.2.1.31), encoded by LOC409814.
- H2O + Heparan sulfate <=> MNXM9267 + Heparan sulfate in the intracellular. MNXR36465_i (EC 3.2.1.-, 3.2.1.166), encoded by LOC725623.

Genes: Sgsh, LOC725623, LOC550869, Ids, LOC725756, LOC406146, LOC413119, LOC551314, fdl, Hexo1, LOC726818, Naglu, LOC409814